Organism: Mus musculus (translated from human by orthology)

Regulation collected from pathway and interaction resources:
1. Ar (Androgen receptor) regulates transcription of [this gene product] [HTRIdb; PMID 20610535]
2. E2f4 (Transcription factor E2F4) regulates transcription of [this gene product] [HTRIdb; PMID 17531812]
3. Foxp3 (Forkhead box protein P3) regulates transcription of [this gene product] [HTRIdb; PMID 20554955]
4. Binding partners, no direction known: Hpcal1 [HuRI, IntAct; PMID 32296183]

Target: Colgalt2
Identifier: Q6NVG7
Protein name: Procollagen galactosyltransferase 2